Organism: Cicer arietinum

Inferred computationally, by protein orthology, from the curated rice pathway; names of forms and residue numbers follow that pathway's proteins.

Steps:

1. (-)-(4S)-limonene synthase (plastid)
Reaction: GPP → (-)-limonene + PPi
Compartment: plastid stroma
Enzyme or catalyst: Homologues of exostosin family protein (LOC_OS01G01780.1), (4S)-limonene synthase activity (EC 4.2.3.16)
Where:
  GPP = geranyl diphosphate
  (-)-limonene = (4S)-limonene
  Homologues of exostosin family protein (LOC_OS01G01780.1) = any of Ca_12761, Ca_01905, Ca_14914, Ca_17884, Ca_05943, Ca_01904

Members (6): Ca_01904, Ca_01905, Ca_05943, Ca_12761, Ca_14914, Ca_17884

These steps make up the pathway: Monoterpene biosynthesis
Plant Reactome R-CAR-1119274; GO: monoterpene biosynthetic process (GO:0043693)

Part of: Secondary metabolism